Nuclear factor of activated T-cells (Nuclear factor of activated T-cells 5, Nfat5, UniProt D3ZGB1)

Organism: Rattus norvegicus

Reactions it takes part in
[Nuclear factor of activated T-cells:Phosphate] => Phosphate + Nuclear factor of activated T-cells

Regulation
protein phosphatase 3 activates (+) [Nuclear factor of activated T-cells:Phosphate]

Function
Transcription factor involved in the transcriptional regulation of osmoprotective and inflammatory genes. Regulates hypertonicity-induced cellular accumulation of osmolytes.